Pentose and glucuronate interconversion in Microbulbifer rhizosphaerae

Class: Carbohydrate metabolism. Proteins placed by automatic annotation (unreviewed entries).

Member: glucuronate isomerase (EC 5.3.1.12). Genes: uxaC (FHS09_003447, A0A7W4WE57)
  D-glucuronate = D-fructuronate [RHEA:13049]
  aldehydo-D-galacturonate = keto-D-tagaturonate [RHEA:27702]
Member: mannonate dehydratase (EC 4.2.1.8). Genes: uxuA (FHS09_002054, A0A7W4WCU3), FHS09_002016 (A0A7W4Z8V1), FHS09_003334 (A0A7W4ZBN3)
  D-mannonate = 2-dehydro-3-deoxy-D-gluconate + H2O [RHEA:20097]
